Organism: Phreatobacter aquaticus. Proteins placed by automatic annotation (unreviewed entries).

Member: acyl phosphate:glycerol-3-phosphate acyltransferase (EC 2.3.1.275). Genes: plsY (E8L99_18700, A0A4D7QM93)
  an acyl phosphate + sn-glycerol 3-phosphate = a 1-acyl-sn-glycero-3-phosphate + phosphate [RHEA:34075]
Member: phosphate acyltransferase (EC 2.3.1.274). Genes: plsX (E8L99_16110, A0A4D7QJC8)
  a fatty acyl-[ACP] + phosphate = an acyl phosphate + holo-[ACP] [RHEA:42292]

Pathway: phospholipid metabolism (lipid metabolism) in Phreatobacter aquaticus.
